Erythritol degradation in Roseitalea porphyridii

Class: Carbohydrate metabolism. Proteins placed by automatic annotation (unreviewed entries).

Member: L-erythrulose-1-phosphate isomerase (EC 5.3.1.33). Genes: tpiA (E0E05_09580, A0A4P6V293)
  L-erythrulose 1-phosphate = D-erythrulose 4-phosphate [RHEA:49588]
